Pathway: Monobactam biosynthesis - Actinomyces capricornis
KEGG pathway acap00261
Organism: Actinomyces capricornis (Prokaryotes > Bacteria > Actinomycetota > Actinomyces)
The steps and any description are KEGG's general ones. This genome's genes are matched to them by orthology.
Class: Metabolism > Biosynthesis of other secondary metabolites

Monobactams are beta-lactam antibiotics containing a monocyclic beta-lactam nucleus, which is structurally different from penicillin and cephalosporin core structures with another fused ring. This diagram shows biosynthesis of nocardicin A, a naturally occurring monobactam, via the pentapeptide formed by condensation of L-4-hydroxyphenylglycine (L-pHPG), L-arginine and L-serine. Other naturally occurring monobactams are also shown but the biosynthetic pathway is not yet fully characterized. Sulfazecin and other 3-aminomonobactamic acid derivatives are derived from serine or threonine, and tabtoxinine-beta-lactam is a phytotoxin. Aztreonam, a synthetic monobactam originally isolated as SQ 26,180 from Chromobacterium violaceum, is the first clinically used monobactam.

Reactions:
- L-Aspartate => 4-Phospho-L-aspartate. ATP + L-Aspartate <=> ADP + 4-Phospho-L-aspartate (R00480, EC 2.7.2.4). Catalysed by aspartate kinase: MANAM107_12600.
- Pyruvate + L-Aspartate 4-semialdehyde => (2S,4S)-4-Hydroxy-2,3,4,5-tetrahydrodipicolinate. L-Aspartate 4-semialdehyde + Pyruvate <=> (2S,4S)-4-Hydroxy-2,3,4,5-tetrahydrodipicolinate + H2O (R10147, EC 4.3.3.7). Catalysed by 4-hydroxy-tetrahydrodipicolinate synthase: dapA (MANAM107_01290), MANAM107_19650.
- (2S,4S)-4-Hydroxy-2,3,4,5-tetrahydrodipicolinate => 2,3,4,5-Tetrahydrodipicolinate. 2,3,4,5-Tetrahydrodipicolinate + NAD+ + H2O <=> (2S,4S)-4-Hydroxy-2,3,4,5-tetrahydrodipicolinate + NADH + H+ (R04198, EC 1.17.1.8). Catalysed by 4-hydroxy-tetrahydrodipicolinate reductase: dapB (MANAM107_01340).
- (2S,4S)-4-Hydroxy-2,3,4,5-tetrahydrodipicolinate => 2,3,4,5-Tetrahydrodipicolinate. 2,3,4,5-Tetrahydrodipicolinate + NADP+ + H2O <=> (2S,4S)-4-Hydroxy-2,3,4,5-tetrahydrodipicolinate + NADPH + H+ (R04199, EC 1.17.1.8). Catalysed by 4-hydroxy-tetrahydrodipicolinate reductase: dapB.

Other genes on the map:
- asd (MANAM107_12610): aspartate-semialdehyde dehydrogenase [K00133; EC 1.2.1.11]

Compounds on the reference map, across all species:
S-Adenosyl-L-methionine; Pyruvate; L-Aspartate; Sulfate; L-Arginine; L-Serine; L-Tyrosine; L-Threonine; Adenylyl sulfate; L-Aspartate 4-semialdehyde; Isonocardicin A; 3-(4-Hydroxyphenyl)pyruvate; Nocardicin E; Nocardicin A; 4-Phospho-L-aspartate; (S)-4-Hydroxymandelate; 4-Hydroxyphenylglyoxylate; 2,3,4,5-Tetrahydrodipicolinate; N-Acetyl-L-2-amino-6-oxopimelate; L-4-Hydroxyphenylglycine; SQ 26180; Nocardicin C; Isonocardicin C; Nocardicin G; (2S,4S)-4-Hydroxy-2,3,4,5-tetrahydrodipicolinate; C20911; C20912; C20913; C20914; C20915; C20916; Tabtoxin; Tabtoxinine-beta-lactam; Isotabtoxin; Tabtoxinine-delta-lactam; N1-Acetyl-tabtoxinine-beta-lactam; Sulfazecin; MM 42842; 3alpha-Hydroxy-3-aminoacylmonobactamic acid

Related pathways:
- Alanine, aspartate and glutamate metabolism; Glycine, serine and threonine metabolism; Lysine biosynthesis; Phenylalanine, tyrosine and tryptophan biosynthesis
